Organism: Brachypodium distachyon
Source: MapMan bin assignment (PLAZA 5.0)

Translocator (2):
LOC100836639, LOC100832234

MapMan bin: Carbohydrate metabolism > sucrose metabolism > triose-phosphate translocation
Identifier: 3.1.1
Parent bin: Carbohydrate metabolism > sucrose metabolism
Child terms with annotated genes: Carbohydrate metabolism > sucrose metabolism > triose-phosphate translocation > triose phosphate:phosphate translocator (2)
